MapMan bin: Vesicle trafficking > endocytic trafficking > ESCRT-mediated sorting > ESCRT-I complex
Species: Tripterygium wilfordii
Database: MapMan bin assignment (PLAZA 5.0)
Identifier: 22.4.1.1
Parent bin: Vesicle trafficking > endocytic trafficking > ESCRT-mediated sorting
Child terms with annotated genes: Vesicle trafficking > endocytic trafficking > ESCRT-mediated sorting > ESCRT-I complex > component VPS23 (2); Vesicle trafficking > endocytic trafficking > ESCRT-mediated sorting > ESCRT-I complex > component VPS28 (3); Vesicle trafficking > endocytic trafficking > ESCRT-mediated sorting > ESCRT-I complex > component VPS37 (2); Vesicle trafficking > endocytic trafficking > ESCRT-mediated sorting > ESCRT-I complex > auxiliary VPS23-interacting component SH3P2 (2)

Vesicle trafficking > endocytic trafficking > ESCRT-mediated sorting > ESCRT-I complex > component VPS23 (2):
TWI38G1269, TWI63G1731

Vesicle trafficking > endocytic trafficking > ESCRT-mediated sorting > ESCRT-I complex > component VPS28 (3):
- TWI38G0839
- TWI38G1155
- TWI63G0283

Vesicle trafficking > endocytic trafficking > ESCRT-mediated sorting > ESCRT-I complex > component VPS37 (2):
TWI74G0085 TWI77G0900

Vesicle trafficking > endocytic trafficking > ESCRT-mediated sorting > ESCRT-I complex > auxiliary VPS23-interacting component SH3P2 (2):
TWI31G1138, TWI79G1115
